Organism: Physcomitrium patens
Source: MapMan bin assignment (PLAZA 5.0)

Genes assigned to this bin (1):
- LOC112291950 (tRNA-specific adenosine deaminase TAD2)

MapMan bin: RNA processing > RNA modification > adenosine deamination > TAD2-TAD3 tRNA adenosine deaminase complex > component TAD2
Identifier: 16.5.1.2.1
Parent bin: RNA processing > RNA modification > adenosine deamination > TAD2-TAD3 tRNA adenosine deaminase complex
